Carbohydrate-active enzymes of one genome, by CAZy family (locus or protein name [GenBank protein]).
Glycoside Hydrolases (GH) in 19 proteins; GlycosylTransferases (GT) in 55 proteins; Carbohydrate Esterases (CE) in 4 proteins; Carbohydrate-Binding Modules (CBM) in 2 proteins

GH3 (1): DSM110093_01561 (NagZ) [UOA31788.1]
GH15 (1): DSM110093_04022 [UOA34187.1]
GH18+CE4+GT2 (1): DSM110093_03740 (PgaC) [UOA33905.1]
GH23 (5): DSM110093_00883 (Slt_1) [UOA31123.1]; DSM110093_01371 (Slt_2) [UOA31601.1]; DSM110093_01873 [UOA32091.1]; DSM110093_01334 (MltF) [UOA31564.1]; DSM110093_03258 (Slt_3) [UOA33431.1]
GH25 (1): DSM110093_02801 (AcM) [UOA32992.1]
GH102 (1): DSM110093_00083 (MltA) [UOA30340.1]
GH103 (4): DSM110093_03243 (Mltb_3) [UOA33416.1]; DSM110093_03336 (Mltb_4) [UOA33508.1]; DSM110093_02466 (Mltb_2) [UOA32664.1]; DSM110093_01999 (Mltb_1) [UOA32213.1]
GH108 (1): DSM110093_01770 [UOA31988.1]
GH186 (1): DSM110093_04059 (MdoG) [UOA34224.1]
GHnc (3): DSM110093_00626 [UOA30866.1]; DSM110093_00467 [UOA30714.1]; DSM110093_02472 [UOA32670.1]
GT1 (2): DSM110093_04146 (Murg_3) [UOA34311.1]; DSM110093_04142 [UOA34307.1]
GT2 (12): DSM110093_00013 (Mftf_1) [UOA30271.1]; DSM110093_01126 [UOA31361.1]; DSM110093_01066 (WbbL) [UOA31303.1]; DSM110093_01071 (EpsJ) [UOA31308.1]; DSM110093_00616 (BcsA) [UOA30856.1]; DSM110093_01062 (Mftf_2) [UOA31299.1]; DSM110093_04057 (MdoH) [UOA34222.1]; DSM110093_02181 [UOA32388.1]; DSM110093_04046 [UOA34211.1]; DSM110093_02231 (ValG) [UOA32432.1]; DSM110093_03664 [UOA33829.1]; DSM110093_02537 [UOA32735.1]
GT4 (18): DSM110093_00241 (Pima_1) [UOA30492.1]; DSM110093_01072 (Kane_1) [UOA31309.1]; DSM110093_00011 [UOA30269.1]; DSM110093_01196 (MfpsA) [UOA31431.1]; DSM110093_03943 [UOA34108.1]; DSM110093_03038 (Kane_2) [UOA33222.1]; DSM110093_03589 [UOA33754.1]; DSM110093_03560 (Msha_1) [UOA33725.1]; DSM110093_04143 (TuaC) [UOA34308.1]; DSM110093_03848 [UOA34013.1]; DSM110093_02230 (Pima_2) [UOA32431.1]; DSM110093_03587 [UOA33752.1]; DSM110093_02233 [UOA32434.1]; DSM110093_03502 [UOA33667.1]; DSM110093_03850 [UOA34015.1]; DSM110093_04144 (Msha_3) [UOA34309.1]; DSM110093_03821 (Msha_2) [UOA33986.1]; DSM110093_03763 [UOA33928.1]
GT4+GT4 (2): DSM110093_03851 [UOA34016.1]; DSM110093_03590 [UOA33755.1]
GT14 (2): DSM110093_00009 [UOA30267.1]; DSM110093_00376 [UOA30623.1]
GT19 (1): DSM110093_01391 (LpxB) [UOA31620.1]
GT20 (1): DSM110093_04026 (OtsA) [UOA34191.1]
GT26 (1): DSM110093_01063 (TagA) [UOA31300.1]
GT28 (1): DSM110093_01150 (Murg_1) [UOA31385.1]
GT30 (2): DSM110093_01197 (Waaa_2) [UOA31432.1]; DSM110093_00440 (Waaa_1) [UOA30687.1]
GT51 (3): DSM110093_01294 (MrcA) [UOA31525.1]; DSM110093_00383 (PbpG) [UOA30630.1]; DSM110093_00231 (MtgA) [UOA30482.1]
GT83 (1): DSM110093_03661 (Arnt_1) (fragment) [UOA33826.1]
GT107+GT107 (1): DSM110093_02134 [UOA32342.1]
GT119 (2): DSM110093_03005 (MrdB) [UOA33189.1]; DSM110093_01149 (FtsW) [UOA31384.1]
GTnc (5): DSM110093_01784 [UOA32002.1]; DSM110093_00010 [UOA30268.1]; DSM110093_01782 [UOA32000.1]; DSM110093_02232 (Murg_2) [UOA32433.1]; DSM110093_02366 (KanF) [UOA32565.1]
CE4 (1): DSM110093_01526 (PucL) [UOA31753.1]
CE9 (1): DSM110093_03251 (NagA) [UOA33424.1]
CE11 (1): DSM110093_01160 (LpxC) [UOA31395.1]
CBM50 (2): DSM110093_01255 (NlpD) [UOA31490.1]; DSM110093_02037 [UOA32251.1]

The entry described above is Sulfitobacter sp. DSM 110093.